Amino acid metabolism > degradation > aromatic amino acid > tyrosine > homogentisate dioxygenase
Zoysia japonica ssp. nagirizaki, MapMan bin assignment (PLAZA 5.0)

Identifier: 4.2.8.4.2
Parent bin: Amino acid metabolism > degradation > aromatic amino acid > tyrosine

Genes assigned to this bin (1):
- Zjn_sc00184.1.g00280.1.sm.mkhc
